Organism: Acetobacterium bakii. Proteins placed by automatic annotation (unreviewed entries).

Member: D-alanine--D-alanine ligase (EC 6.3.2.4). Genes: ddl (AKG39_18465, A0A0L6TVJ9)
  2 D-alanine + ATP = D-alanyl-D-alanine + ADP + phosphate + H(+) [RHEA:11224]
Member: UDP-N-acetylmuramate dehydrogenase (EC 1.3.1.98). Genes: murB (AKG39_06205, A0A0L6U1X5)
  UDP-N-acetyl-alpha-D-muramate + NADP(+) = UDP-N-acetyl-3-O-(1-carboxyvinyl)-alpha-D-glucosamine + NADPH + H(+) [RHEA:12248]
Member: glutamate racemase (EC 5.1.1.3). Genes: murI (AKG39_11960, A0A0L6U0L9)
  L-glutamate = D-glutamate [RHEA:12813]
Member: UDP-N-acetylmuramoyl-L-alanine--D-glutamate ligase (EC 6.3.2.9). Genes: murD (AKG39_02140, A0A0L6U4J2)
  UDP-N-acetyl-alpha-D-muramoyl-L-alanine + D-glutamate + ATP = UDP-N-acetyl-alpha-D-muramoyl-L-alanyl-D-glutamate + ADP + phosphate + H(+) [RHEA:16429]
Member: UDP-N-acetylmuramoyl-L-alanyl-D-glutamate--L-lysine ligase (EC 6.3.2.7). Genes: murE (AKG39_16510, A0A0L6TWI6)
  UDP-N-acetyl-alpha-D-muramoyl-L-alanyl-D-glutamate + L-lysine + ATP = UDP-N-acetyl-alpha-D-muramoyl-L-alanyl-gamma-D-glutamyl-L-lysine + ADP + phosphate + H(+) [RHEA:17969]
Member: UDP-N-acetylglucosamine 1-carboxyvinyltransferase (EC 2.5.1.7). Genes: murA (AKG39_10070, A0A0L6U0A8)
  phosphoenolpyruvate + UDP-N-acetyl-alpha-D-glucosamine = UDP-N-acetyl-3-O-(1-carboxyvinyl)-alpha-D-glucosamine + phosphate [RHEA:18681]
Member: UDP-N-acetylmuramate--L-alanine ligase (EC 6.3.2.8). Genes: murC (AKG39_01770, A0A0L6U3W4)
  UDP-N-acetyl-alpha-D-muramate + L-alanine + ATP = UDP-N-acetyl-alpha-D-muramoyl-L-alanine + ADP + phosphate + H(+) [RHEA:23372]
Member: peptidoglycan glycosyltransferase (EC 2.4.99.28). Genes: AKG39_08270 (A0A0L6U0V4)
  [GlcNAc-(1->4)-Mur2Ac(oyl-L-Ala-gamma-D-Glu-L-Lys-D-Ala-D-Ala)](n)-di-trans,octa-cis-undecaprenyl diphosphate + beta-D-GlcNAc-(1->4)-Mur2Ac(oyl-L-Ala-gamma-D-Glu-L-Lys-D-Ala-D-Ala)-di-trans,octa-cis-undecaprenyl diphosphate = [GlcNAc-(1->4)-Mur2Ac(oyl-L-Ala-gamma-D-Glu-L-Lys-D-Ala-D-Ala)](n+1)-di-trans,octa-cis-undecaprenyl diphosphate + di-trans,octa-cis-undecaprenyl diphosphate + H(+) [RHEA:23708]
Member: UDP-N-acetylmuramoyl-tripeptide--D-alanyl-D-alanine ligase (EC 6.3.2.10). Genes: murF (AKG39_02130, A0A0L6U637)
  D-alanyl-D-alanine + UDP-N-acetyl-alpha-D-muramoyl-L-alanyl-gamma-D-glutamyl-meso-2,6-diaminopimelate + ATP = UDP-N-acetyl-alpha-D-muramoyl-L-alanyl-gamma-D-glutamyl-meso-2,6-diaminopimeloyl-D-alanyl-D-alanine + ADP + phosphate + H(+) [RHEA:28374]
Member: phospho-N-acetylmuramoyl-pentapeptide-transferase (EC 2.7.8.13). Genes: mraY (AKG39_02135, A0A0L6U421)
  UDP-N-acetyl-alpha-D-muramoyl-L-alanyl-gamma-D-glutamyl-meso-2,6-diaminopimeloyl-D-alanyl-D-alanine + di-trans,octa-cis-undecaprenyl phosphate = di-trans,octa-cis-undecaprenyl diphospho-N-acetyl-alpha-D-muramoyl-L-alanyl-D-glutamyl-meso-2,6-diaminopimeloyl-D-alanyl-D-alanine + UMP [RHEA:28386]
Member: undecaprenyldiphospho-muramoylpentapeptide beta-N-acetylglucosaminyltransferase (EC 2.4.1.227). Genes: murG (AKG39_02150, A0A0L6U414)
  di-trans,octa-cis-undecaprenyl diphospho-N-acetyl-alpha-D-muramoyl-L-alanyl-D-glutamyl-meso-2,6-diaminopimeloyl-D-alanyl-D-alanine + UDP-N-acetyl-alpha-D-glucosamine = di-trans,octa-cis-undecaprenyl diphospho-[N-acetyl-alpha-D-glucosaminyl-(1->4)]-N-acetyl-alpha-D-muramoyl-L-alanyl-D-glutamyl-meso-2,6-diaminopimeloyl-D-alanyl-D-alanine + UDP + H(+) [RHEA:31227]
Member: lipid II isoglutaminyl synthase (glutamine-hydrolyzing) (EC 6.3.5.13). Genes: murT (AKG39_14245, A0A0L6TXS1)
  beta-D-GlcNAc-(1->4)-Mur2Ac(oyl-L-Ala-gamma-D-Glu-L-Lys-D-Ala-D-Ala)-di-trans,octa-cis-undecaprenyl diphosphate + L-glutamine + ATP + H2O = beta-D-GlcNAc-(1->4)-Mur2Ac(oyl-L-Ala-D-isoglutaminyl-L-Lys-D-Ala-D-Ala)-di-trans,octa-cis-undecaprenyl diphosphate + L-glutamate + ADP + phosphate + H(+) [RHEA:57928]
  beta-D-GlcNAc-(1->4)-Mur2Ac(oyl-L-Ala-gamma-D-O-P-Glu-L-Lys-D-Ala-D-Ala)-di-trans,octa-cis-undecaprenyl diphosphate + NH4(+) = beta-D-GlcNAc-(1->4)-Mur2Ac(oyl-L-Ala-D-isoglutaminyl-L-Lys-D-Ala-D-Ala)-di-trans,octa-cis-undecaprenyl diphosphate + phosphate + H(+) [RHEA:57932]
  beta-D-GlcNAc-(1->4)-Mur2Ac(oyl-L-Ala-gamma-D-Glu-L-Lys-D-Ala-D-Ala)-di-trans,octa-cis-undecaprenyl diphosphate + ATP = beta-D-GlcNAc-(1->4)-Mur2Ac(oyl-L-Ala-gamma-D-O-P-Glu-L-Lys-D-Ala-D-Ala)-di-trans,octa-cis-undecaprenyl diphosphate + ADP [RHEA:59488]
Other members. Genes: murE (AKG39_04920, A0A0L6U331)

Pathway: peptidoglycan biosynthesis (cell wall biogenesis) in Acetobacterium bakii.
